octanoyl-[acyl-carrier protein] biosynthesis (mitochondria, yeast) in Enterocloster clostridioformis
Subsystem of YL32 (AGStecher/OMM12-Resource), a genome-scale metabolic model of Enterocloster clostridioformis. It holds 47 reactions and 7 genes.

1. (3R)-3-Hydroxybutanoyl-[acyl-carrier-protein] hydro-lyase, EC 4.2.1.59, 4.2.1.58, 4.2.1.60, 4.2.1.61
   (R)-3-Hydroxybutanoyl-[acyl-carrier protein] => H2O + But-2-enoyl-[acyl-carrier protein]  (cytosol)
   Genes: QQQ98176_1
   KEGG R04428; MetaNetX MNXR94886

2. 3-hydroxyacyl-[acyl-carrier-protein] dehydratase (n-C4:0), EC 4.2.1.59, 4.2.1.58, 4.2.1.60, 4.2.1.61
   (R)-3-Hydroxyacyl-[acyl-carrier protein] <=> H2O + But-2-enoyl-[acyl-carrier protein]  (cytosol)
   Genes: QQQ98176_1

3. (3R)-3-Hydroxybutanoyl-[acyl-carrier-protein] hydro-lyase, EC 2.3.1.86
   D-3-Hydroxyhexanoyl-[acp] <=> H2O + (2E)-Hexenoyl-[acp]  (cytosol)
   Genes: QQQ98176_1 or QQQ99480_1 or QQR01172_1
   KEGG R04954; MetaNetX MNXR94887

4. Hexanoyl-[acyl-carrier protein]:oxoacyl- and enoyl-reducing and thioester-hydrolysing), EC 1.3.1.10, 1.3.1.104, 1.3.1.39
   H+ + NADPH + (2E)-Hexenoyl-[acp] => NADP + Hexanoyl-ACP  (cytosol)
   Genes: QQQ98171_1 or QQQ99480_1 or QQR01172_1
   KEGG R04956; MetaNetX MNXR109247

5. hexanoyl-[acyl-carrier protein]:malonyl-[acyl-carrier-protein] C-acyltransferase (decarboxylating), EC 2.3.1.179, 2.3.1.41
   H+ + Hexanoyl-ACP + Malonyl-acyl-carrierprotein- => CO2 + 3-oxooctanoyl-acp + ACP  (cytosol)
   Genes: QQQ98174_1 or QQQ99480_1 or QQR01172_1 or QQR04041_1
   KEGG R04957; MetaNetX MNXR109248

6. (3R)-3-Hydroxyoctanoyl-[acyl-carrier-protein]:NADP+ oxidoreductase, EC 1.1.1.100
   NADP + (R)-3-Hydroxyoctanoyl-[acyl-carrier protein] <=> H+ + NADPH + 3-oxooctanoyl-acp  (cytosol)
   Genes: QQQ98173_1 or QQQ99480_1 or QQR01172_1
   KEGG R04536; MetaNetX MNXR94953

7. (3R)-3-Hydroxypalmitoyl-[acyl-carrier-protein] hydro-lyase, EC 2.3.1.86
   R-3-hydroxypalmitoyl-acyl-carrierprotein- <=> H2O + (2E)-Hexadecenoyl-[acp]  (cytosol)
   Genes: QQQ98176_1 or QQQ99480_1 or QQR01172_1
   KEGG R04544; MetaNetX MNXR94881

8. trans hexadecenoyl-[acp] reductase (NADPH, B-specific), EC 1.3.1.10, 1.3.1.104, 1.3.1.39
   H+ + NADPH + (2E)-Hexadecenoyl-[acp] <=> NADP + Palmitoyl-ACP  (cytosol)
   Genes: QQQ98171_1

9. 3-oxoacyl-[acyl-carrier-protein] synthase (n-C18:0), EC 2.3.1.179, 2.3.1.41
   H+ + Malonyl-acyl-carrierprotein- + Palmitoyl-ACP => CO2 + ACP + 3-Oxooctadecanoyl-[acyl-carrier protein]  (cytosol)
   Genes: QQQ98174_1

10. 3-oxoacyl-[acyl-carrier-protein] reductase (n-C18:0), EC 1.1.1.100
   H+ + NADPH + 3-Oxooctadecanoyl-[acyl-carrier protein] <=> NADP + R-3-Hydroxyoctadecanoyl-acyl-carrierprotein-  (cytosol)
   Genes: QQQ98173_1

11. 3-hydroxyacyl-[acyl-carrier-protein] dehydratase (n-C18:0), EC 4.2.1.59, 4.2.1.58, 4.2.1.60, 4.2.1.61
   R-3-Hydroxyoctadecanoyl-acyl-carrierprotein- => H2O + trans-octadec-2-enoyl-[acyl-carrier protein]  (cytosol)
   Genes: QQQ98176_1
   KEGG R07764; MetaNetX MNXR94883

12. (3R)-3-Hydroxybutanoyl-[acyl-carrier-protein] hydro-lyase, EC 2.3.1.86
   (R)-3-Hydroxyoctanoyl-[acyl-carrier protein] => H2O + (2E)-Octenoyl-[acp]  (cytosol)
   Genes: QQQ98176_1 or QQQ99480_1 or QQR01172_1
   KEGG R04537; MetaNetX MNXR94888

13. Octanoyl-[acyl-carrier protein]:malonyl-CoA C-acyltransferase(decarboxylating, oxoacyl- and enoyl-reducing and thioester-hydrolysing), EC 1.3.1.10, 1.3.1.104, 1.3.1.39
   H+ + NADPH + (2E)-Octenoyl-[acp] => NADP + Octanoyl-ACP  (cytosol)
   Genes: QQQ98171_1 or QQQ99480_1 or QQR01172_1
   KEGG R04959; MetaNetX MNXR109250

14. Octanoyl-[acyl-carrier protein]:malonyl-[acyl-carrier-protein] C-acyltransferase (decarboxylating), EC 2.3.1.179, 2.3.1.41
   H+ + Octanoyl-ACP + Malonyl-acyl-carrierprotein- => CO2 + 3-oxodecanoyl-acp + ACP  (cytosol)
   Genes: QQQ98174_1 or QQQ99480_1 or QQR01172_1 or QQR04041_1
   KEGG R04960; MetaNetX MNXR109251

15. (3R)-3-Hydroxydecanoyl-[acyl-carrier-protein]:NADP+ oxidoreductase, EC 1.1.1.100
   H+ + NADPH + 3-oxodecanoyl-acp => NADP + (R)-3-Hydroxydecanoyl-[acyl-carrier protein]  (cytosol)
   Genes: QQQ98173_1 or QQQ99480_1 or QQR01172_1
   KEGG R04534; MetaNetX MNXR94941

16. (3R)-3-Hydroxybutanoyl-[acyl-carrier-protein] hydro-lyase, EC 2.3.1.86
   (R)-3-Hydroxydecanoyl-[acyl-carrier protein] <=> H2O + (2E)-Decenoyl-[acp]  (cytosol)
   Genes: QQQ98176_1 or QQQ99480_1 or QQR01172_1
   KEGG R04535; MetaNetX MNXR94876

17. (3R)-3-Hydroxypalmitoyl-[acyl-carrier-protein] hydro-lyase, EC 2.3.1.86
   HMA <=> H2O + (2E)-Tetradecenoyl-[acp]  (cytosol)
   Genes: QQQ98176_1 or QQQ99480_1 or QQR01172_1
   KEGG R04568; MetaNetX MNXR94879

18. (3R)-3-Hydroxypalmitoyl-[acyl-carrier-protein]:NADP+ oxidoreductase, EC 1.1.1.100
   NADP + R-3-hydroxypalmitoyl-acyl-carrierprotein- <=> H+ + NADPH + 3-oxohexadecanoyl-acp  (cytosol)
   Genes: QQQ98173_1 or QQQ99480_1 or QQR01172_1
   KEGG R04543; MetaNetX MNXR94946

19. (3R)-3-Hydroxyhexanoyl-[acyl-carrier-protein]:NADP+ oxidoreductase, EC 1.1.1.100
   NADP + D-3-Hydroxyhexanoyl-[acp] <=> H+ + NADPH + 3-Oxohexanoyl-[acp]  (cytosol)
   Genes: QQQ98173_1 or QQQ99480_1 or QQR01172_1
   KEGG R04953; MetaNetX MNXR94952

20. (3R)-3-Hydroxybutanoyl-[acyl-carrier protein]:NADP+ oxidoreductase, EC 1.1.1.100
   NADP + (R)-3-Hydroxybutanoyl-[acyl-carrier protein] <=> H+ + NADPH + Acetoacetyl-ACP  (cytosol)
   Genes: QQQ98173_1 or QQQ99480_1 or QQR01172_1
   KEGG R04533; MetaNetX MNXR94951

21. (3R)-3-Hydroxydodecanoyl-[acyl-carrier-protein]:NADP+ oxidoreductase, EC 1.1.1.100
   NADP + D-3-Hydroxydodecanoyl-[acp] <=> H+ + NADPH + 3-oxododecanoyl-acp  (cytosol)
   Genes: QQQ98173_1 or QQQ99480_1 or QQR01172_1
   KEGG R04964; MetaNetX MNXR94942

22. (3R)-3-Hydroxytetradecanoyl-[acyl-carrier-protein]:NADP+ oxidoreductase, EC 1.1.1.100
   NADP + HMA <=> H+ + NADPH + 3-oxotetradecanoyl-acp  (cytosol)
   Genes: QQQ98173_1 or QQQ99480_1 or QQR01172_1
   KEGG R04566; MetaNetX MNXR94944

23. Tetradecanoyl-[acyl-carrier protein]:malonyl-[acyl-carrier-protein] C-acyltransferase (decarboxylating), EC 2.3.1.179, 2.3.1.41
   H+ + Myristoyl-ACP + Malonyl-acyl-carrierprotein- => CO2 + 3-oxohexadecanoyl-acp + ACP  (cytosol)
   Genes: QQQ98174_1 or QQQ99480_1 or QQR01172_1 or QQR04041_1
   KEGG R04968; MetaNetX MNXR109257

24. butyryl-[acyl-carrier protein]:malonyl-[acyl-carrier-protein] C-acyltransferase (decarboxylating), EC 2.3.1.179, 2.3.1.41
   H+ + Butyryl-ACP + Malonyl-acyl-carrierprotein- => CO2 + 3-Oxohexanoyl-[acp] + ACP  (cytosol)
   Genes: QQQ98174_1 or QQQ99480_1 or QQR01172_1 or QQR04041_1
   KEGG R04952; MetaNetX MNXR109245

25. Acyl-[acyl-carrier-protein]:malonyl-[acyl-carrier-protein] C-acyltransferase (decarboxylating), EC 2.3.1.179, 2.3.1.41
   H+ + Malonyl-acyl-carrierprotein- + Acetyl-ACP => CO2 + Acetoacetyl-ACP + ACP  (cytosol)
   Genes: QQQ98174_1 or QQQ99480_1 or QQR01172_1 or QQR04041_1
   KEGG R04355; MetaNetX MNXR100912

26. Decanoyl-[acyl-carrier protein]:malonyl-[acyl-carrier-protein] C-acyltransferase (decarboxylating), EC 2.3.1.179, 2.3.1.41
   H+ + Decanoyl-ACP + Malonyl-acyl-carrierprotein- => CO2 + 3-oxododecanoyl-acp + ACP  (cytosol)
   Genes: QQQ98174_1 or QQQ99480_1 or QQR01172_1 or QQR04041_1
   KEGG R04963; MetaNetX MNXR109254

27. Dodecanoyl-[acyl-carrier protein]: malonyl-CoA C-acyltransferase(decarboxylating, oxoacyl- and enoyl-reducing and thioester-hydrolysing), EC 1.3.1.10, 1.3.1.104, 1.3.1.39
   H+ + NADPH + (2E)-Dodecenoyl-[acp] => NADP + Dodecanoyl-ACP  (cytosol)
   Genes: QQQ98171_1 or QQQ99480_1 or QQR01172_1
   KEGG R04725; MetaNetX MNXR109081

28. dodecanoyl-[acyl-carrier-protein]:malonyl-[acyl-carrier-protein] C-acyltransferase (decarboxylating), EC 2.3.1.179, 2.3.1.41
   H+ + Dodecanoyl-ACP + Malonyl-acyl-carrierprotein- => CO2 + 3-oxotetradecanoyl-acp + ACP  (cytosol)
   Genes: QQQ98174_1 or QQQ99480_1 or QQR01172_1 or QQR04041_1
   KEGG R04726; MetaNetX MNXR109082

29. Acyl-[acyl-carrier protein]:NADP+ oxidoreductase (A-specific), EC 1.3.1.10, 1.3.1.104, 1.3.1.39
   H+ + NADPH + trans-2,3-Dehydroacyl-[acyl-carrier protein] => NADP + Acyl-[acyl-carrier protein]  (cytosol)
   Genes: QQQ98171_1
   KEGG R01404; MetaNetX MNXR106971

30. (3R)-3-Hydroxypalmitoyl-[acyl-carrier protein] hydro-lyase, EC 4.2.1.59, 4.2.1.58, 4.2.1.60, 4.2.1.61
   R-3-hydroxypalmitoyl-acyl-carrierprotein- <=> H2O + 2-Hexadecenoyl-[acyl-carrier protein]  (cytosol)
   Genes: QQQ98176_1

31. 3-oxoacyl-[acyl-carrier-protein] synthase (n-C12:1), EC 2.3.1.179, 2.3.1.41
   H+ + Malonyl-acyl-carrierprotein- + cis-dec-3-enoyl-[acyl-carrier protein] => CO2 + ACP + 3-oxo-cis-dodec-5-enoyl-[acyl-carrier protein]  (cytosol)
   Genes: QQQ98174_1

32. 3-oxoacyl-[acyl-carrier-protein] reductase (n-C12:1), EC 1.1.1.100
   H+ + NADPH + 3-oxo-cis-dodec-5-enoyl-[acyl-carrier protein] <=> NADP + (R)-3-hydroxy-cis-dodec-5-enoyl-[acyl-carrier protein]  (cytosol)
   Genes: QQQ98173_1

33. 3-hydroxyacyl-[acyl-carrier-protein] dehydratase (n-C12:1), EC 4.2.1.59, 4.2.1.58, 4.2.1.60, 4.2.1.61
   (R)-3-hydroxy-cis-dodec-5-enoyl-[acyl-carrier protein] => H2O + trans-3-cis-5-dodecenoyl-[acyl-carrier protein]  (cytosol)
   Genes: QQQ98176_1

34. 3-oxoacyl-[acyl-carrier-protein] synthase (n-C14:1), EC 2.3.1.179, 2.3.1.41
   H+ + Malonyl-acyl-carrierprotein- + cis-dodec-5-enoyl-[acyl-carrier protein] => CO2 + ACP + 3-oxo-cis-myristol-7-eoyl-[acyl-carrier protein]  (cytosol)
   Genes: QQQ98174_1

35. 3-oxoacyl-[acyl-carrier-protein] reductase (n-C14:1), EC 1.1.1.100
   H+ + NADPH + 3-oxo-cis-myristol-7-eoyl-[acyl-carrier protein] <=> NADP + (R)-3-hydroxy-cis-myristol-7-eoyl-[acyl-carrier protein]  (cytosol)
   Genes: QQQ98173_1

36. 3-hydroxyacyl-[acyl-carrier-protein] dehydratase (n-C14:1), EC 4.2.1.59, 4.2.1.58, 4.2.1.60, 4.2.1.61
   (R)-3-hydroxy-cis-myristol-7-eoyl-[acyl-carrier protein] => H2O + trans-3-cis-7-myristoleoyl-[acyl-carrier protein]  (cytosol)
   Genes: QQQ98176_1

37. 3-oxoacyl-[acyl-carrier-protein] synthase (n-C16:1), EC 2.3.1.179, 2.3.1.41
   H+ + Malonyl-acyl-carrierprotein- + Tetradecenoyl-ACP => CO2 + ACP + 3-oxo-cis-palm-9-eoyl-[acyl-carrier protein]  (cytosol)
   Genes: QQQ98174_1

38. 3-oxoacyl-[acyl-carrier-protein] reductase (n-C16:1), EC 1.1.1.100
   H+ + NADPH + 3-oxo-cis-palm-9-eoyl-[acyl-carrier protein] <=> NADP + (R)-3-hydroxy-cis-palm-9-eoyl-[acyl-carrier protein]  (cytosol)
   Genes: QQQ98173_1

39. 3-hydroxyacyl-[acyl-carrier-protein] dehydratase (n-C16:1), EC 4.2.1.59, 4.2.1.58, 4.2.1.60, 4.2.1.61
   (R)-3-hydroxy-cis-palm-9-eoyl-[acyl-carrier protein] => H2O + trans-3-cis-9-palmitoleoyl-[acyl-carrier protein]  (cytosol)
   Genes: QQQ98176_1

40. 3-oxoacyl-[acyl-carrier-protein] synthase (n-C18:1), EC 2.3.1.179, 2.3.1.41
   H+ + Malonyl-acyl-carrierprotein- + Hexadecenoyl-ACP => CO2 + ACP + 3-oxo-cis-vacc-11-enoyl-[acyl-carrier protein]  (cytosol)
   Genes: QQQ98174_1

41. 3-oxoacyl-[acyl-carrier-protein] reductase (n-C18:1), EC 1.1.1.100
   H+ + NADPH + 3-oxo-cis-vacc-11-enoyl-[acyl-carrier protein] <=> NADP + (R)-3-hydroxy-cis-vacc-11-enoyl-[acyl-carrier protein]  (cytosol)
   Genes: QQQ98173_1

42. 3-hydroxyacyl-[acyl-carrier-protein] dehydratase (n-C18:1), EC 4.2.1.59, 4.2.1.58, 4.2.1.60, 4.2.1.61
   (R)-3-hydroxy-cis-vacc-11-enoyl-[acyl-carrier protein] => H2O + trans-3-cis-11-vacceoyl-[acyl-carrier protein]  (cytosol)
   Genes: QQQ98176_1

43. b-ketoacyl synthetase (Iso-C14:0), EC 2.3.1.179, 2.3.1.41
   12 H+ + 8 NADPH + 4 Malonyl-acyl-carrierprotein- + Iso-C6:0 ACP => 4 H2O + 4 CO2 + 8 NADP + 4 ACP + Iso-C14:0 ACP  (cytosol)
   Genes: QQQ98174_1

44. b-ketoacyl synthetase (Iso-C15:0), EC 2.3.1.179, 2.3.1.41
   12 H+ + 8 NADPH + 4 Malonyl-acyl-carrierprotein- + Iso-C7:0 ACP => 4 H2O + 4 CO2 + 8 NADP + 4 ACP + iso-C15:0 ACP  (cytosol)
   Genes: QQQ98174_1

45. b-ketoacyl synthetase (C15:0), EC 2.3.1.179, 2.3.1.41
   15 H+ + 10 NADPH + 5 Malonyl-acyl-carrierprotein- + Fatty Acid (n-C5:0 ACP) => 5 H2O + 5 CO2 + 10 NADP + 5 ACP + pentadecanoyl-ACP (n-C15:0ACP)  (cytosol)
   Genes: QQQ98174_1

46. b-ketoacyl synthetase (Iso-C16:0), EC 2.3.1.179, 2.3.1.41
   15 H+ + 10 NADPH + 5 Malonyl-acyl-carrierprotein- + Iso-C6:0 ACP => 5 H2O + 5 CO2 + 10 NADP + 5 ACP + Iso-C16:0 ACP  (cytosol)
   Genes: QQQ98174_1

47. b-ketoacyl synthetase (C17:0), EC 2.3.1.179, 2.3.1.41
   18 H+ + 12 NADPH + 6 Malonyl-acyl-carrierprotein- + Fatty Acid (n-C5:0 ACP) => 6 H2O + 6 CO2 + 12 NADP + 6 ACP + heptadecanoyl-ACP (n-C17:0ACP)  (cytosol)
   Genes: QQQ98174_1

Genes: QQQ98176_1, QQQ99480_1, QQR01172_1, QQQ98173_1, QQQ98174_1, QQR04041_1, QQQ98171_1